A KEGG organism pathway
Organism: Enterococcus casseliflavus (Prokaryotes > Bacteria > Bacilli > Enterococcus)
The steps and any description are KEGG's general ones. This genome's genes are matched to them by orthology.

## Reaction sequence 1
1. L-Aspartate => 4-Phospho-L-aspartate. ATP + L-Aspartate <=> ADP + 4-Phospho-L-aspartate (R00480, EC 2.7.2.4). Catalysed by aspartate kinase: ECBG_00017.
2. 4-Phospho-L-aspartate => L-Aspartate 4-semialdehyde. L-Aspartate 4-semialdehyde + Orthophosphate + NADP+ <=> 4-Phospho-L-aspartate + NADPH + H+ (R02291, EC 1.2.1.11). Catalysed by aspartate-semialdehyde dehydrogenase: ECBG_02547.
3. L-Aspartate 4-semialdehyde <=> L-Homoserine. L-Homoserine + NAD+ <=> L-Aspartate 4-semialdehyde + NADH + H+ (R01773, EC 1.1.1.3). Catalysed by homoserine dehydrogenase: ECBG_00705. Alternatively: L-Homoserine + NADP+ <=> L-Aspartate 4-semialdehyde + NADPH + H+ (R01775, EC 1.1.1.3). Catalysed by homoserine dehydrogenase: ECBG_00705.
4. L-Homoserine => O-Phospho-L-homoserine. ATP + L-Homoserine <=> ADP + O-Phospho-L-homoserine (R01771, EC 2.7.1.39). Catalysed by homoserine kinase: ECBG_00707.
5. O-Phospho-L-homoserine => L-Threonine. O-Phospho-L-homoserine + H2O <=> L-Threonine + Orthophosphate (R01466, EC 4.2.3.1). Catalysed by threonine synthase: ECBG_00706.

## Reaction sequence 2 (genes listed for only part of it)
1. 3-Phospho-D-glycerate <=> 3-Phosphonooxypyruvate. 3-Phospho-D-glycerate + NAD+ <=> 3-Phosphonooxypyruvate + NADH + H+ (R01513, EC 1.1.1.95). Catalysed by D-3-phosphoglycerate dehydrogenase / 2-oxoglutarate reductase: ECBG_02541, ECBG_02744.
2. 3-Phosphonooxypyruvate <=> O-Phospho-L-serine. O-Phospho-L-serine + 2-Oxoglutarate <=> 3-Phosphonooxypyruvate + L-Glutamate (R04173, EC 2.6.1.52). Catalysed by phosphoserine aminotransferase: ECBG_02540.
3. O-Phospho-L-serine => L-Serine. Reaction R00582. No gene is listed for this step.

## Further reactions
* Glycine <=> L-Serine. 5,10-Methylenetetrahydrofolate + Glycine + H2O <=> Tetrahydrofolate + L-Serine (R00945, EC 2.1.2.1). Catalysed by glycine hydroxymethyltransferase: ECBG_02359.
* L-Serine => Pyruvate. L-Serine <=> Pyruvate + Ammonia (R00220, EC 4.3.1.17, 4.3.1.19). Catalysed by L-serine dehydratase: ECBG_02035, ECBG_02036; threonine dehydratase: ECBG_01829, ECBG_02043.
* Dihydrolipoylprotein => Lipoylprotein. Dihydrolipoylprotein + NAD+ <=> Lipoylprotein + NADH + H+ (R03815, EC 1.8.1.4). Catalysed by dihydrolipoyl dehydrogenase: ECBG_02161, ECBG_02482.
* L-Threonine => 2-Oxobutanoate. L-Threonine <=> 2-Oxobutanoate + Ammonia (R00996, EC 4.3.1.19). Catalysed by threonine dehydratase: ECBG_01829, ECBG_02043.
* L-Serine => L-Tryptophan. L-Serine + Indoleglycerol phosphate <=> L-Tryptophan + D-Glyceraldehyde 3-phosphate + H2O (R02722, EC 4.2.1.20). Catalysed by tryptophan synthase alpha chain: ECBG_00622; tryptophan synthase beta chain: ECBG_00621.
* D-Glycerate <=> Hydroxypyruvate. D-Glycerate + NAD+ <=> Hydroxypyruvate + NADH + H+ (R01388, EC 1.1.1.29). Catalysed by glycerate dehydrogenase: ECBG_00393.
* D-Glycerate => 2-Phospho-D-glycerate. D-Glycerate + ATP <=> 2-Phospho-D-glycerate + ADP (R08572, EC 2.7.1.165). Catalysed by glycerate 2-kinase: ECBG_00610.
* 2-Phospho-D-glycerate <=> 3-Phospho-D-glycerate (R01518, EC 5.4.2.11). Catalysed by 2,3-bisphosphoglycerate-dependent phosphoglycerate mutase: ECBG_01377, ECBG_02199.

## Other genes on the map
* ECBG_02371: glycine cleavage H-protein [K02437]

This pathway is Glycine, serine and threonine metabolism - Enterococcus casseliflavus.
KEGG pathway ecas00260
Class: Metabolism > Amino acid metabolism

Serine is derived from 3-phospho-D-glycerate, an intermediate of glycolysis, and glycine is derived from serine. Threonine is an essential amino acid, which animals cannot synthesize. In bacteria and plants, threonine is derived from aspartate.

## Modules complete in this genome
* Threonine biosynthesis, aspartate => homoserine => threonine (M00018)
